Tetrahydrofolate biosynthesis in Elsinoe batatas

Class: Cofactor biosynthesis. Proteins placed by automatic annotation (unreviewed entries).

Sub-pathway: 4-aminobenzoate from chorismate
Step 1 of 2: aminodeoxychorismate synthase (EC 2.6.1.85). Genes: KVT40_006500 (A0A8K0PHZ0)
  chorismate + L-glutamine = 4-amino-4-deoxychorismate + L-glutamate [RHEA:11672]

Sub-pathway: 7,8-dihydrofolate from 2-amino-4-hydroxy-6-hydroxymethyl-7,8-dihydropteridine diphosphate and 4-aminobenzoate
Step 1 of 2: dihydropteroate synthase (EC 2.5.1.15); 2-amino-4-hydroxy-6-hydroxymethyldihydropteridine diphosphokinase (EC 2.7.6.3). Genes: KVT40_000328 (A0A8K0LAR1)
  (7,8-dihydropterin-6-yl)methyl diphosphate + 4-aminobenzoate = 7,8-dihydropteroate + diphosphate [RHEA:19949]
  6-hydroxymethyl-7,8-dihydropterin + ATP = (7,8-dihydropterin-6-yl)methyl diphosphate + AMP + H(+) [RHEA:11412]

Not placed at a step:
Other members. Genes: KVT40_004530 (A0A8K0PFZ3)
